Valine, leucine, and isoleucine metabolism in Neosynechococcus sphagnicola sy1 CAUP A 1101
Subsystem of EMBL GEMs Neosynechococcus sphagnicola sy1 CAUP A 1101, a genome-scale metabolic model of Neosynechococcus sphagnicola sy1 CAUP A 1101. It holds 16 reactions and 6 genes.
The model file names no subsystems; reactions are grouped by the subsystem or pathway that their identifiers have in BiGG, VMH, KEGG or MetaCyc, so a group may be only a fragment of its pathway.

reaction | equation | compartment | EC | gene rule | PMID
ACLS: Acetolactate synthase | H+ + 2 Pyruvate → (S)-2-Acetolactate + CO2 | cytosol | 2.2.1.6 | - | -
KARA1: Ketol-acid reductoisomerase (2,3-dihydroxy-3-methylbutanoate) | (R)-2,3-Dihydroxy-3-methylbutanoate + NADP+ ⇌ (S)-2-Acetolactate + H+ + NADPH | cytosol | 1.1.1.86 | WP_036531143.1 | -
DHAD1: Dihydroxy-acid dehydratase (2,3-dihydroxy-3-methylbutanoate) | (R)-2,3-Dihydroxy-3-methylbutanoate → 3-Methyl-2-oxobutanoate + H2O | cytosol | 4.2.1.9 | WP_036531700.1 | -
IPPS: 2-isopropylmalate synthase | 3-Methyl-2-oxobutanoate + Acetyl-CoA + H2O → 3-Carboxy-3-hydroxy-4-methylpentanoate + CoA + H+ | cytosol | 2.3.3.13 | WP_036530787.1 or WP_052128362.1 | -
IPPMIb: 2-isopropylmalate hydratase | 2-Isopropylmaleate + H2O ⇌ 3-Carboxy-3-hydroxy-4-methylpentanoate | cytosol | 4.2.1.33 | - | -
VALTA: Valine transaminase | 2-Oxoglutarate + L-Valine ⇌ 3-Methyl-2-oxobutanoate + L-Glutamate | cytosol | 2.6.1.6 | WP_036532342.1 | -
ILETA: Isoleucine transaminase | 2-Oxoglutarate + L-Isoleucine ⇌ (S)-3-Methyl-2-oxopentanoate + L-Glutamate | cytosol | 2.6.1.42 | WP_036532342.1 | -
LEUTA: Leucine transaminase | 2-Oxoglutarate + L-Leucine ⇌ 4-Methyl-2-oxopentanoate + L-Glutamate | cytosol | 2.6.1.67 | WP_036532342.1 | -
LEUTAi: Leucine transaminase (irreversible) | 4-Methyl-2-oxopentanoate + L-Glutamate → 2-Oxoglutarate + L-Leucine | cytosol | 2.6.1.67 | WP_036532342.1 | -
IPMD: 3-isopropylmalate dehydrogenase | 3-Carboxy-2-hydroxy-4-methylpentanoate + NAD+ → 3-Carboxy-4-methyl-2-oxopentanoate + H+ + NADH | cytosol | 1.1.1.85 | - | -
OMCDC: 2-Oxo-4-methyl-3-carboxypentanoate decarboxylation | 3-Carboxy-4-methyl-2-oxopentanoate + H+ → 4-Methyl-2-oxopentanoate + CO2 | cytosol | 1.1.1.85 | none (spontaneous) | -
IPPMIa: 3-isopropylmalate dehydratase | 3-Carboxy-2-hydroxy-4-methylpentanoate ⇌ 2-Isopropylmaleate + H2O | cytosol | 4.2.1.33 | - | -
THRD_L: L-threonine deaminase | L-Threonine → 2-Oxobutanoate + Ammonium | cytosol | 4.3.1.19 | WP_036530417.1 | -
ACHBS: 2-aceto-2-hydroxybutanoate synthase | 2-Oxobutanoate + H+ + Pyruvate → (S)-2-Aceto-2-hydroxybutanoate + CO2 | cytosol | 2.2.1.6 | - | -
KARA2: Ketol-acid reductoisomerase (2-Acetolactate) | (S)-2-Aceto-2-hydroxybutanoate + H+ + NADPH ⇌ (R)-2,3-Dihydroxy-3-methylpentanoate + NADP+ | cytosol | 1.1.1.86 | WP_036531143.1 | -
DHAD2: Dihydroxy-acid dehydratase (2,3-dihydroxy-3-methylpentanoate) | (R)-2,3-Dihydroxy-3-methylpentanoate → (S)-3-Methyl-2-oxopentanoate + H2O | cytosol | 4.2.1.9 | WP_036531700.1 | -